Glyoxylate cycle in Rhodococcus coprophilus

Class: Carbohydrate metabolism. Proteins placed by automatic annotation (unreviewed entries).

Sub-pathway: (S)-malate from isocitrate
Step 2 of 2: malate synthase (EC 2.3.3.9). Genes: glcB (NCTC10994_00363, A0A2X4TNX5)
  glyoxylate + acetyl-CoA + H2O = (S)-malate + CoA + H(+) [RHEA:18181]
